L-methionine biosynthesis via salvage pathway in Colletotrichum sojae

Class: Amino-acid biosynthesis. Proteins placed by automatic annotation (unreviewed entries).

Sub-pathway: S-methyl-5-thio-alpha-D-ribose 1-phosphate from S-methyl-5'-thioadenosine (phosphorylase route)
Step 1 of 1: S-methyl-5'-thioadenosine phosphorylase (EC 2.4.2.28). Genes: CSOJ01_01433 (A0A8H6N4N6)
  S-methyl-5'-thioadenosine + phosphate = 5-(methylsulfanyl)-alpha-D-ribose 1-phosphate + adenine [RHEA:11852]

Sub-pathway: L-methionine from S-methyl-5-thio-alpha-D-ribose 1-phosphate
Step 1 of 6: S-methyl-5-thioribose-1-phosphate isomerase (EC 5.3.1.23). Genes: MRI1 (CSOJ01_06973, A0A8H6JB85)
  5-(methylsulfanyl)-alpha-D-ribose 1-phosphate = 5-(methylsulfanyl)-D-ribulose 1-phosphate [RHEA:19989]
Step 2 of 6: methylthioribulose 1-phosphate dehydratase (EC 4.2.1.109). Genes: MDE1 (CSOJ01_09448, A0A8H6MRG9)
  5-(methylsulfanyl)-D-ribulose 1-phosphate = 5-methylsulfanyl-2,3-dioxopentyl phosphate + H2O [RHEA:15549]
Step 3 of 6: acireductone synthase (EC 3.1.3.77). Genes: UTR4 (CSOJ01_09683, A0A8H6J2M4)
  5-methylsulfanyl-2,3-dioxopentyl phosphate + H2O = 1,2-dihydroxy-5-(methylsulfanyl)pent-1-en-3-one + phosphate [RHEA:21700]
Step 5 of 6: acireductone dioxygenase (Fe(2+)-requiring) (EC 1.13.11.54); acireductone dioxygenase (Ni(2+)-requiring) (EC 1.13.11.53). Genes: ADI1 (CSOJ01_11838, A0A8H6IWC8)
  1,2-dihydroxy-5-(methylsulfanyl)pent-1-en-3-one + O2 = 4-methylsulfanyl-2-oxobutanoate + formate + 2 H(+) [RHEA:24504]
  1,2-dihydroxy-5-(methylsulfanyl)pent-1-en-3-one + O2 = 3-(methylsulfanyl)propanoate + CO + formate + 2 H(+) [RHEA:14161]
